Clusters of the STRING functional association network
Organism: Callithrix jacchus
Each line gives the genes, then the name.

DMTF1, SS18L2, C9orf114, DUSP11, SPOCK2 -> Mixed, incl. Polynucleotide 5 dephosphorylation, and SS18 family
ANKS1B, CIRBP, LSAMP, SLC5A11, SLA, EHF, PCDH17 -> Mixed, incl. Inositol transporters, and RBM3/CIRBP, RNA recognition motif
IMPG2, TREML4, ITIH3, PLVAP, LOC100402350, F7I561_CALJA, ADGRE1, SLC27A3, TENT5C, ENSCJAP00000054977, IL16, ADGRE3, CIPC, ADGRE5, CD55, LOC100402350-2, PLAC8 -> Mostly uncharacterized, incl. GPCR family 2, EMR1-like receptor, and PLAC8 family
TREML4, ITIH3, PLVAP, F7I561_CALJA, ADGRE1, TENT5C, IL16, ADGRE3, ADGRE5, CD55, PLAC8 -> Mixed, incl. GPCR family 2, EMR1-like receptor, and PLAC8 family
F7I561_CALJA, IL16, ADGRE3, ADGRE5, CD55, PLAC8 -> Mixed, incl. PLAC8 family, and GPCR family 2, EMR1-like receptor
TREML4, ITIH3, PLVAP, ADGRE1, TENT5C -> Mixed, incl. GPCR family 2, EMR1-like receptor, and Terminal nucleotidyltransferase
IMPG2, LOC100402350, SLC27A3, ENSCJAP00000054977, CIPC, LOC100402350-2 -> Mixed, incl. Interphotoreceptor matrix proteoglycan, and Very long-chain fatty acid-CoA ligase activity
MGME1, RBPMS2, TFAM, SSBP1, TFB2M, RNASEH1, POLRMT -> Mixed, incl. Mitochondrial transcription initiation, and Caulimovirus viroplasmin
CPB1, HGF, LRIT3, MST1, MST1R, MET, PTK7, F7IJY4_CALJA, KLK12, LRIG3, EGFLAM, CTRC, ST14, SERPINA2, TMPRSS11F, CPA2, HPN, CPA1, TPSG1, LOC100396682, HGFAC, CTRB1, F7I727_CALJA, PRSS33, LRIT1, CTRL, KLK7, F6VPW3_CALJA, KLK6, CPB2, PTPRH, CELA1, PTPRJ, SPINK9, SPINK5, SPINK1, CELA2A, KLK13, SPINK6, KLK5, PRSS2, SPINT1, PRSS51, LOC100396317, PRSS41, ENSCJAP00000068489, ENSCJAP00000068605, HABP2, ENSCJAP00000070109, ENSCJAP00000073176, ENSCJAP00000075371, ENSCJAP00000075760, ENSCJAP00000075995, RRH -> Trypsin-like serine protease, and Carboxypeptidase activation peptide
CPB1, F7IJY4_CALJA, KLK12, CTRC, SERPINA2, CPA2, CPA1, LOC100396682, CTRB1, F7I727_CALJA, CTRL, KLK7, F6VPW3_CALJA, KLK6, CPB2, CELA1, SPINK9, SPINK5, SPINK1, CELA2A, KLK13, SPINK6, KLK5, PRSS2, ENSCJAP00000073176, ENSCJAP00000075371, ENSCJAP00000075760 -> Trypsin-like serine protease, and Carboxypeptidase activation peptide
CPB1, F7IJY4_CALJA, CTRC, CPA2, CPA1, LOC100396682, CTRB1, F7I727_CALJA, CTRL, CPB2, SPINK1, CELA2A, PRSS2 -> Carboxypeptidase activation peptide, and Serine proteases, trypsin family, serine active site
F7IJY4_CALJA, CTRC, CPA2, CPA1, CELA2A -> Carboxypeptidase A, carboxypeptidase domain, and Serine proteases, trypsin family, serine active site
KLK12, KLK7, F6VPW3_CALJA, KLK6, SPINK9, SPINK5, KLK13, SPINK6, KLK5, ENSCJAP00000073176, ENSCJAP00000075371 -> Mixed, incl. Epidermal lamellar body, and Proteinase inhibitor I1, Kazal-type, metazoa
KLK7, F6VPW3_CALJA, KLK6, SPINK9, SPINK5, KLK5 -> Epidermal lamellar body, and Proteinase inhibitor I1, Kazal-type, metazoa
HGF, LRIT3, MST1, MST1R, MET, PTK7, LRIG3, EGFLAM, ST14, TMPRSS11F, HPN, TPSG1, HGFAC, LRIT1, PTPRH, PTPRJ, SPINT1, PRSS51, ENSCJAP00000068605, HABP2, ENSCJAP00000070109, RRH -> Mixed, incl. MET Receptor Activation, and Signaling by MST1
HGF, LRIT3, MST1, MST1R, MET, PTK7, LRIG3, EGFLAM, ST14, HPN, HGFAC, LRIT1, PTPRH, PTPRJ, SPINT1, HABP2, RRH -> Mixed, incl. MET Receptor Activation, and Signaling by MST1
HGF, MST1, MST1R, MET, LRIG3, ST14, HPN, HGFAC, PTPRH, PTPRJ, SPINT1 -> MET Receptor Activation, and Signaling by MST1
HGF, MST1, MST1R, MET, HGFAC, PTPRJ -> MET Receptor Activation, and Signaling by MST1
LRIT3, PTK7, EGFLAM, LRIT1, HABP2, RRH -> Mixed, incl. Peptide cross-linking via chondroitin 4-sulfate glycosaminoglycan, and Chromophore
F6ZYU3_CALJA, PLAU, FGG, FGB, SERPINF2, SERPINB8, SERPINB7, F10, PROZ, F12, SERPINB2, PLAT, F13B, PROS1, SERPINC1, SERPINA10, SERPINA4, SERPINA5, F7GA13_CALJA, F9, SERPINE2, PLAUR, TFPI2, HPX, KNG1, SERPIND1, PROCR, A2M, F2, KLKB1, KLK14, GC, F11, SERPINB5, FGA, TFPI, F13A1, THBD, SERPINE1, LOC108587750, ORM1, KLK1, F5, F3, AHSG, PRSS8, F7, PATE4, PLG, PROC -> Formation of Fibrin Clot (Clotting Cascade), and Dissolution of Fibrin Clot
F6ZYU3_CALJA, PLAU, FGG, FGB, SERPINF2, F10, PROZ, F12, SERPINB2, PLAT, F13B, PROS1, SERPINC1, SERPINA10, SERPINA4, F7GA13_CALJA, F9, SERPINE2, PLAUR, TFPI2, HPX, KNG1, SERPIND1, PROCR, A2M, F2, KLKB1, GC, F11, FGA, TFPI, F13A1, THBD, SERPINE1, LOC108587750, ORM1, KLK1, F5, F3, AHSG, PRSS8, F7, PLG, PROC -> Formation of Fibrin Clot (Clotting Cascade), and Dissolution of Fibrin Clot
PLAU, FGG, FGB, SERPINF2, F10, PROZ, F12, SERPINB2, PLAT, F13B, PROS1, SERPINC1, SERPINA10, F9, SERPINE2, PLAUR, TFPI2, HPX, KNG1, SERPIND1, PROCR, A2M, F2, KLKB1, GC, F11, FGA, TFPI, F13A1, THBD, SERPINE1, ORM1, F5, F3, AHSG, PRSS8, F7, PLG, PROC -> Formation of Fibrin Clot (Clotting Cascade), and Dissolution of Fibrin Clot
FGG, FGB, SERPINF2, F10, PROZ, F12, F13B, PROS1, SERPINC1, SERPINA10, F9, TFPI2, HPX, KNG1, SERPIND1, PROCR, A2M, F2, KLKB1, GC, F11, FGA, TFPI, F13A1, THBD, ORM1, F5, F3, AHSG, F7, PLG, PROC -> Formation of Fibrin Clot (Clotting Cascade), and Hemostasis
FGG, FGB, SERPINF2, PROZ, F12, F13B, SERPINA10, HPX, KNG1, SERPIND1, A2M, F2, KLKB1, GC, F11, FGA, F13A1, ORM1, AHSG, PLG -> Mixed, incl. Fibrinolysis, and APPLE domain
FGG, FGB, SERPINF2, PROZ, F13B, SERPINA10, SERPIND1, F2, FGA, F13A1, PLG -> Fibrinolysis, and Peptidase S1A, coagulation factor VII/IX/X/C/Z
FGG, FGB, SERPIND1, F2, FGA -> Fibrinogen alpha/beta chain family, and Hemostasis
F12, KNG1, A2M, KLKB1, F11 -> APPLE domain, and Kinin cascade
F10, PROS1, SERPINC1, F9, TFPI2, PROCR, TFPI, THBD, F5, F3, F7, PROC -> Mixed, incl. Extrinsic Pathway of Fibrin Clot Formation, and Blood coagulation, common pathway
F10, SERPINC1, F9, TFPI, F3, F7 -> Extrinsic Pathway of Fibrin Clot Formation
TYW5, TYW1, TRMT12, TRMT5, TYW3 -> SAM-dependent methyltransferase TRM5/TYW2-type, and Oxo-acid-lyase activity
PLAU, SERPINB2, PLAT, PLAUR, SERPINE1 -> Serine protease inhibitor complex, and Urokinase plasminogen activator signaling pathway
CD209, TMPRSS13, CLEC4G, TMPRSS7, TMPRSS9 -> Scavenger receptor cysteine-rich domain, and SEA domain
MASP2, C1RL, C2, CD46, MBL2, C1QC, C1S, C6, C9, SERPING1, FCN3, CPAMD8, F7EP96_CALJA, C5AR2, CFP, C8A, C8B, LOC100395728, ASTL, C5, C5AR1, F7FYC1_CALJA, C1R, LOC100397554, CD109, CD59, MASP1, CD248, C1QB, ENSCJAP00000070488, C3, LOC100392340, C8G, COLEC10, C1QA, LOC100411501, C7, CFI, COLEC11, ENSCJAP00000077889 -> Complement activation, classical pathway, and Positive regulation of opsonization
MASP2, C1RL, C2, CD46, MBL2, C1QC, C1S, C6, C9, SERPING1, FCN3, CPAMD8, F7EP96_CALJA, C5AR2, CFP, C8A, C8B, LOC100395728, C5, C5AR1, C1R, LOC100397554, CD59, MASP1, C1QB, ENSCJAP00000070488, C3, C8G, COLEC10, C1QA, LOC100411501, C7, CFI, COLEC11, ENSCJAP00000077889 -> Complement activation, classical pathway, and Positive regulation of opsonization
MASP2, C1RL, C2, CD46, MBL2, C1QC, C1S, SERPING1, FCN3, F7EP96_CALJA, CFP, LOC100395728, C1R, LOC100397554, CD59, MASP1, C1QB, C3, COLEC10, C1QA, LOC100411501, CFI, COLEC11, ENSCJAP00000077889 -> Mixed, incl. Complement activation, lectin pathway, and Complement component C1 complex
MASP2, C2, CD46, MBL2, C1QC, C1S, SERPING1, CFP, LOC100395728, C1R, LOC100397554, CD59, C1QB, C3, C1QA, LOC100411501, CFI, ENSCJAP00000077889 -> Complement activation, classical pathway, and Activation of C3 and C5
MASP2, C2, MBL2, C1QC, C1S, SERPING1, LOC100395728, C1R, LOC100397554, C1QB, C1QA, LOC100411501 -> Complement component C1 complex, and Complement activation, lectin pathway
C1QC, C1S, SERPING1, C1R, C1QB, C1QA -> Complement component C1 complex, and Peptidase S1A, complement C1r/C1S/mannan-binding
MASP2, C2, MBL2, LOC100395728, LOC100411501 -> Classical-complement-pathway C3/C5 convertase complex, and Hydroxylation
CD46, CFP, CD59, C3, CFI -> Regulation of activation of membrane attack complex, and Complement pathway
